Organism: Salegentibacter salegens. Proteins placed by automatic annotation (unreviewed entries).

Sub-pathway: sirohydrochlorin from precorrin-2
Step 1 of 1: precorrin-2 dehydrogenase (EC 1.3.1.76). Genes: SAMN05878281_0511 (A0A1M7IET7)
  precorrin-2 + NAD(+) = sirohydrochlorin + NADH + 2 H(+) [RHEA:15613]

Pathway: siroheme biosynthesis (porphyrin-containing compound metabolism) in Salegentibacter salegens.
